Organism: Candidatus Gromoviella agglomerans Sp8-1, genome GCF_021065005.1 (Alphaproteobacteria); 5 of 9 orthologous groups of one pathway present.

- SecA, Preprotein translocase subunit SecA (COG0653): Gromo_RS00665 (WP_231159050.1, 1210 aa)
- SecY, Preprotein translocase subunit SecY (COG0201): Gromo_RS02390 (WP_231158865.1, 446 aa)
- Srp, Signal recognition particle GTPase Srp/Ffh (COG0541): Gromo_RS01915 (WP_231158779.1, 430 aa)
- FtsY, Signal recognition particle GTPase FtsY (COG0552): Gromo_RS00520 (WP_231159023.1, 301 aa)
- YidC, Membrane protein insertase Oxa1/YidC/SpoIIIJ (COG0706): Gromo_RS01970 (WP_231158790.1, 511 aa)
Not found in this genome: SecB (COG1952), SecE (COG0690), SecG (COG1314), Oxa1 (COG1422)

Pathway or system: Sec pathway.
